Organism: Amanita thiersii Skay4041. Proteins placed by automatic annotation (unreviewed entries).

Sub-pathway: D-glyceraldehyde 3-phosphate and acetaldehyde from 2-deoxy-alpha-D-ribose 1-phosphate
Step 2 of 2: deoxyribose-phosphate aldolase (EC 4.1.2.4). Genes: AMATHDRAFT_149434 (A0A2A9NK65)
  2-deoxy-D-ribose 5-phosphate = D-glyceraldehyde 3-phosphate + acetaldehyde [RHEA:12821]

Pathway: 2-deoxy-D-ribose 1-phosphate degradation (carbohydrate degradation) in Amanita thiersii Skay4041.
